Oxidoreductases: acting on superoxide as acceptor (EC 1.15) in the metabolic network rhea_CAUVC of Caulobacter vibrioides (strain ATCC 19089 / CIP 103742 / CB 15) (Caulobacter crescentus)

- superoxide dismutase: 2 superoxide + 2 H(+) <=> H2O2 + O2 [generic compartment 1]. Genes: CC_1579. EC 1.15.1.1
